Colanic Acid Building Blocks Biosynthesis (SMP0457276)

Organism: Escherichia coli O127:H6 str. E2348/69
Category: Metabolite Pathway / Metabolic

Reactions among these elements:
1. GDP-L-fucose + NADP <=> GDP-4-Dehydro-6-deoxy-D-mannose + NADPH; catalysed by GDP-L-fucose synthase
2. Uridine diphosphate glucose => Uridine diphosphategalactose; catalysed by galactose-1-phosphate uridylyltransferase, Galactose-1-phosphate uridylyltransferase
3. Uridine diphosphate glucose + 2 NAD + Water => Uridine diphosphate glucuronic acid + 2 NADH; catalysed by UDP-glucose 6-dehydrogenase
4. α-D-Mannose 6-phosphate <=> α-D-Mannose 1-phosphate; catalysed by phosphomannomutase
5. α-D-Mannose 1-phosphate + Guanosine triphosphate + Hydrogen Ion => Guanosine diphosphate mannose + Pyrophosphate; catalysed by mannose-1-phosphate guanylyltransferase
6. Guanosine diphosphate mannose => Water + GDP-4-Dehydro-6-deoxy-D-mannose; catalysed by GDP-mannose 4,6-dehydratase
7. α-D-Mannose 6-phosphate => Fructose 6-phosphate; catalysed by mannose-6-phosphate isomerase
8. Fructose 6-phosphate <=> Glucose 6-phosphate; catalysed by Glucose-6-phosphate isomerase
9. β-D-Glucose 6-phosphate <=> Glucose 6-phosphate; catalysed by Glucose-6-phosphate isomerase, glucose-6-phosphate isomerase
10. β-D-Glucose 6-phosphate <=> Fructose 6-phosphate; catalysed by Glucose-6-phosphate isomerase

Proteins:
Phosphomannomutase; Mannose-1-phosphate guanylyltransferase; GDP-mannose 4,6-dehydratase; GDP-L-fucose synthase; Phosphoglucomutase-1; UTP--glucose-1-phosphate uridylyltransferase_; Galactose-1-phosphate uridylyltransferase; UDP-glucose 6-dehydrogenase; Glucose-6-phosphate isomerase; Mannose-6-phosphate isomerase; Colanic acid biosynthesis protein wcaK; Phosphocarrier protein HPr; Mannose permease IID component; Mannose permease IIC component; PTS system mannose-specific EIIAB component; PTS system glucose-specific EIICB component; Glucose-specific phosphotransferase enzyme IIA component; ManC; Pgi

Genes in the diagram:
manB, manC, gmd, fcl, galU, galT, ugd, pgi, manA, wcaK, ptsH, manZ, manY, manX, ptsG, crr

Compounds and other labels in the diagram:
D-Fructose; Fructose 6-phosphate; GDP-4-Dehydro-6-deoxy-D-mannose; GDP-L-fucose; Glucose 6-phosphate; Guanosine diphosphate mannose; Guanosine triphosphate; Hydrogen Ion; NAD; NADH; NADP; NADPH; Pyrophosphate; Uridine diphosphategalactose; Uridine diphosphate glucose; Uridine diphosphate glucuronic acid; Uridine triphosphate; Water; α-D-glucose-1-phosphate; α-D-mannose; α-D-mannose 1-phosphate; α-D-Mannose 6-phosphate; β-D-Glucose; β-D-Glucose 6-phosphate

Description:
The colonic acid building blocks biosynthesis starts with a Beta-D-Glucose undergoing a transport reaction mediated by a glucose PTS permease. The permease phosphorylates the Beta-D-Glucose, producing a Beta-D-Glucose 6-phosphate. This compound can either change to an Alpha-D-Glucose 6-phosphate spontaneously or into a fructose 6-phosphate through a glucose-6-phosphate isomerase. The latter compound can also be present in E.coli through the interaction of D-fructose and a mannose PTS permease which phosphorylate the D-fructose. Fructose 6-phosphate interacts in a reversible reaction with mannose-6-phosphate isomerase in order to produce a Alpha-D-mannose 6-phosphate. This compound can also be present in E.coli through the interaction of Alpha-D-mannose and a mannose PTS permease which phosphorylates the alpha-D-mannose. Alpha-D-mannose 6-phosphate interacts in a reversible reaction with a phosphomannomutase to produce a alpha-D-mannose 1-phosphate. This compound in turn with a hydrogen ion and gtp undergoes a reaction with a mannose-1-phosphate guanylyltransferase, releasing a pyrophosphate and producing a guanosine diphosphate mannose. Guanosine diphosphate mannose interacts with gdp-mannose 4,6-dehydratase releasing a water, and gdp-4-dehydro-6-deoxy-D-mannose. This compound in turn with hydrogen ion and NADPH interact with GDP-L-fucose synthase releasing NADP and producing a GDP-L-fucose. The Alpha-D-Glucose 6-phosphate interacts in a reversible reaction with phosphoglucomutase-1 to produce a alpha-D-glucose 1-phosphate. This in turn with UTP and hydrogen ion interact with UTP--glucose-1-phosphate uridyleltransferase releasing a pyrophosphate and UDP-glucose. UDP-glucose can either interact with galactose-1-phosphate uridylyltransferase to produce a UDP-galactose or in turn with NAD and water interact with UDP-glucose 6-dehydrogenase releasing a NADH and a hydrogen ion and producing a UDP-glucuronate. GDP-L-fucose, UDP-glucose, UDP-galactose and UDP-glucuronate are sugars that need to be activated in the form of nucleotide sugar prior to their assembly into colanic acid, also known as M antigen. Colanic acid is an extracellular polysaccharide which has been linked to a cluster of 19 genes(wca).

References:
PMID 7815923, PMID 8759852, PMID 9097040, PMID 9278503, PMID 1530890, PMID 14702039